Gut microbiome atlas model msp_1249: Lysine degradation
Organism: unclassified Prevotella (metagenomic species pangenome msp_1249)
3 reactions.
The model file names no subsystems; reactions are grouped by the subsystem or pathway that their identifiers have in BiGG, VMH, KEGG or MetaCyc, so a group may be only a fragment of its pathway.

1. Butanoyl-CoA:acetoacetate CoA-transferase, EC 2.8.3.9
   Butyryl-CoA + Acetoacetate ⇌ Butyrate + Acetoacetyl-CoA  (cytosol)

2. 4-Trimethylammoniobutanal:NAD+ 1-oxidoreductase, EC 1.2.1.3, 1.2.1.47
   H2O + NAD + 4-Trimethylammoniobutanal → NADH + 2 H+ + gamma-butyrobetaine  (cytosol)

3. 5,10-Methylenetetrahydrofolate:glycine hydroxymethyltransferase, EC 2.1.2.1, 4.1.2.-
   Glycine + 4-Trimethylammoniobutanal ⇌ 3-Hydroxy-N6,N6,N6-trimethyl-L-lysine  (cytosol)